Pathway: Glutathione metabolism - Paracoccus sanguinis
KEGG pathway psan00480
Organism: Paracoccus sanguinis (Prokaryotes > Bacteria > Alphaproteobacteria > Paracoccus)
The steps and any description are KEGG's general ones. This genome's genes are matched to them by orthology.
Class: Metabolism > Metabolism of other amino acids

## Glutathione biosynthesis, glutamate => glutathione (module M00118, complete in this genome)
1) L-Glutamate => gamma-L-Glutamyl-L-cysteine. ATP + L-Glutamate + L-Cysteine <=> ADP + Orthophosphate + gamma-L-Glutamyl-L-cysteine (R00894, EC 6.3.2.2). Catalysed by glutamate---cysteine ligase: HGN31_03840.
2) gamma-L-Glutamyl-L-cysteine => Glutathione. ATP + gamma-L-Glutamyl-L-cysteine + Glycine <=> ADP + Orthophosphate + Glutathione (R00497, EC 6.3.2.3). Catalysed by glutathione synthase: gshB (HGN31_12410).

## Further reactions
* 5-Oxoproline => L-Glutamate. ATP + 5-Oxoproline + 2 H2O <=> ADP + Orthophosphate + L-Glutamate (R00251, EC 3.5.2.9). Catalysed by 5-oxoprolinase (ATP-hydrolysing) subunit A: HGN31_03220.
* NADPH + Glutathione disulfide => NADP+ + Glutathione. 2 Glutathione + NADP+ <=> Glutathione disulfide + NADPH + H+ (R00115, EC 1.8.1.7). Catalysed by glutathione reductase (NADPH): gorA (HGN31_01070).
* Glutathione => Glutathione disulfide. Hydrogen peroxide + 2 Glutathione <=> Glutathione disulfide + 2 H2O (R00274, EC 1.11.1.9). Catalysed by glutathione peroxidase: HGN31_03440.
* Cys-Gly => Glycine + L-Cysteine. Cys-Gly + H2O <=> L-Cysteine + Glycine (R00899, EC 3.4.11.1, 3.4.11.2). Catalysed by leucyl aminopeptidase: HGN31_07860, HGN31_11885; aminopeptidase N: pepN (HGN31_03510).
* RX + Glutathione => R-S-Glutathione. RX + Glutathione <=> Halide + R-S-Glutathione (R03522, EC 2.5.1.18). Catalysed by glutathione S-transferase: HGN31_00755, HGN31_07155, HGN31_07235, HGN31_09610, HGN31_13085, HGN31_13220, HGN31_13515, HGN31_14155, HGN31_15760.
* R-S-Cysteinylglycine => S-Substituted L-cysteine + Glycine. R-S-Cysteinylglycine + H2O <=> S-Substituted L-cysteine + Glycine (R04951, EC 3.4.11.1, 3.4.11.2). Catalysed by leucyl aminopeptidase: HGN31_07860, HGN31_11885; aminopeptidase N: pepN.
* Glutathione <=> Cys-Gly + 5-Oxoproline (R11861, EC 4.3.2.7). Catalysed by glutathione-specific gamma-glutamylcyclotransferase: HGN31_13370.
* NADP+ => NADPH. Isocitrate + NADP+ <=> 2-Oxoglutarate + CO2 + NADPH + H+ (R00267, EC 1.1.1.42). Catalysed by isocitrate dehydrogenase: HGN31_07560.
* NADP+ => NADPH. beta-D-Glucose 6-phosphate + NADP+ <=> D-Glucono-1,5-lactone 6-phosphate + NADPH + H+ (R02736, EC 1.1.1.363, 1.1.1.49). Catalysed by glucose-6-phosphate 1-dehydrogenase: zwf (HGN31_03825).
* L-Ornithine => Putrescine. L-Ornithine <=> Putrescine + CO2 (R00670, EC 4.1.1.17). Catalysed by ornithine decarboxylase: HGN31_08880.

## Modules complete in this genome
* Glutathione biosynthesis, glutamate => glutathione (M00118)
